Burkholderia cepacia 2011Ycf793I

Carbohydrate-active enzymes of this genome, by CAZy family (locus or protein name [GenBank protein]).
Taxonomy ID: 292
Lineage: cellular organisms; Bacteria; Pseudomonadati; Pseudomonadota; Betaproteobacteria; Burkholderiales; Burkholderiaceae; Burkholderia; complex; Burkholderia cepacia
Glycoside Hydrolases (GH) in 55 proteins; GlycosylTransferases (GT) in 73 proteins; Polysaccharide Lyases (PL) in 1 proteins; Carbohydrate Esterases (CE) in 6 proteins; Auxiliary Activitys (AA) in 1 proteins; Carbohydrate-Binding Modules (CBM) in 13 proteins

GH2
  L0Z05_18140 [UQO49833.1]
  L0Z05_32345 [UQO50495.1]
GH3
  L0Z05_30945 [UQO50227.1]
  L0Z05_06115 [UQO48482.1]
  L0Z05_36025 [UQO51189.1]
  L0Z05_32430 [UQO50508.1]
  L0Z05_13620 (NagZ) [UQO46692.1]
  L0Z05_30940 (fragment) [UQO50226.1]
GH8
  L0Z05_12180 (BcsZ) [UQO46421.1]
GH13
  L0Z05_20965 (TreY) [UQO49240.1]
  L0Z05_20940 (TreS) [UQO50200.1]
GH15
  L0Z05_06505 [UQO48557.1]
GH18
  L0Z05_18785 [UQO49948.1]
GH18+CBM5+CBM5
  L0Z05_10610 [UQO46132.1]
GH20
  L0Z05_04015 [UQO48089.1]
GH23
  L0Z05_25865 [UQO52236.1]
  L0Z05_02895 [UQO47872.1]
  L0Z05_14610 [UQO46875.1]
GH23+CBM50+CBM50
  L0Z05_12805 [UQO46541.1]
GH24
  L0Z05_28275 [UQO52694.1]
  L0Z05_01990 (fragment) [UQO48956.1]
GH27+CBM35+CBM35
  L0Z05_20885 [UQO49227.1]
GH31
  L0Z05_32650 [UQO50551.1]
GH32
  L0Z05_32000 [UQO50427.1]
GH33
  L0Z05_30840 [UQO53174.1]
GH37
  L0Z05_27440 (TreA) [UQO52541.1]
GH39
  L0Z05_30545 [UQO53118.1]
GH42
  L0Z05_23375 [UQO51768.1]
GH68
  L0Z05_31995 [UQO50426.1]
GH73
  L0Z05_02985 (FlgJ) [UQO47890.1]
GH77
  L0Z05_20960 (MalQ) [UQO49239.1]
GH87
  L0Z05_32370 [UQO53242.1]
GH92
  L0Z05_37900 [UQO51535.1]
  L0Z05_18135 [UQO49832.1]
  L0Z05_37905 [UQO51536.1]
  L0Z05_33355 [UQO50686.1]
GH102
  L0Z05_02070 [UQO47717.1]
GH103
  L0Z05_14045 (MltB) [UQO46774.1]
GH104
  L0Z05_03725 [UQO48035.1]
  L0Z05_08990 [UQO45826.1]
GH114
  L0Z05_22330 [UQO49494.1]
GH171
  L0Z05_22055 [UQO49445.1]
GH176
  L0Z05_27070 [UQO52468.1]
GHnc
  L0Z05_06675 [UQO48585.1]
  L0Z05_17020 [UQO47331.1]
  L0Z05_17880 [UQO49781.1]
  L0Z05_12375 [UQO46459.1]
  L0Z05_09065 (MltG) [UQO45841.1]
GHnc+GH13
  L0Z05_20935 [UQO49235.1]
GT1
  L0Z05_26170 [UQO52294.1]
  L0Z05_35200 [UQO51032.1]
  L0Z05_09715 [UQO45966.1]
GT2
  L0Z05_12155 (BcsA) [UQO46416.1]
  L0Z05_14950 [UQO49035.1]
  L0Z05_23755 [UQO51844.1]
  L0Z05_04355 [UQO48153.1]
  L0Z05_26180 [UQO52296.1]
  L0Z05_14930 [UQO46937.1]
  L0Z05_06575 [UQO48569.1]
  L0Z05_34705 [UQO50939.1]
  L0Z05_33585 [UQO53252.1]
  L0Z05_19700 [UQO50115.1]
  L0Z05_09230 [UQO45873.1]
  L0Z05_14895 [UQO46930.1]
  L0Z05_06580 [UQO48570.1]
  L0Z05_32965 (PgaC) [UQO50610.1]
  L0Z05_33595 [UQO53253.1]
GT2+GH26
  L0Z05_27510 [UQO52554.1]
GT2+GT2
  L0Z05_14940 [UQO46939.1]
GT2+GT4
  L0Z05_14935 [UQO46938.1]
GT4
  L0Z05_15555 [UQO47053.1]
  L0Z05_20000 [UQO49064.1]
  L0Z05_30995 [UQO50236.1]
  L0Z05_34685 [UQO50935.1]
  L0Z05_37625 [UQO51489.1]
  L0Z05_15530 [UQO47048.1]
  L0Z05_34690 [UQO50936.1]
  L0Z05_09105 [UQO45848.1]
  L0Z05_06780 [UQO48606.1]
  L0Z05_32375 [UQO53243.1]
  L0Z05_32390 [UQO53244.1]
  L0Z05_00515 [UQO47433.1]
  L0Z05_14945 [UQO46940.1]
  L0Z05_38390 [UQO53297.1]
  L0Z05_13495 [UQO46671.1]
  L0Z05_32380 [UQO50500.1]
  L0Z05_14900 [UQO46931.1]
GT4+GT4
  L0Z05_33895 [UQO50788.1]
GT9
  L0Z05_06560 [UQO48977.1]
  L0Z05_04980 (WaaF) [UQO48268.1]
  L0Z05_14880 (WaaC) [UQO46927.1]
  L0Z05_14435 (WaaC) [UQO46842.1]
  L0Z05_06565 [UQO48978.1]
GT19
  L0Z05_08245 (LpxB) [UQO48873.1]
GT20
  L0Z05_06255 (OtsA) [UQO48510.1]
  L0Z05_30600 (OtsA) [UQO53129.1]
  L0Z05_13505 (OtsA) [UQO46673.1]
GT21
  L0Z05_25760 (HpnI) [UQO52215.1]
  L0Z05_13450 (HpnI) [UQO46662.1]
GT26
  L0Z05_37610 [UQO51486.1]
GT28
  L0Z05_16655 (MurG) [UQO47266.1]
  L0Z05_26130 [UQO52286.1]
GT30
  L0Z05_14870 (WaaA) [UQO46925.1]
GT41
  L0Z05_00455 [UQO47424.1]
GT51
  L0Z05_01260 [UQO47568.1]
  L0Z05_31525 [UQO50334.1]
  L0Z05_25930 (PbpC) [UQO52249.1]
  L0Z05_16385 (MtgA) [UQO47213.1]
  L0Z05_24305 [UQO51949.1]
  L0Z05_25165 [UQO52106.1]
  L0Z05_08525 [UQO48925.1]
  L0Z05_29625 (PbpC) [UQO52946.1]
GT83
  L0Z05_09245 [UQO45876.1]
GT104
  L0Z05_13605 (EarP) [UQO46689.1]
GT107+GT107
  L0Z05_15560 [UQO47054.1]
GT119
  L0Z05_16660 (FtsW) [UQO47267.1]
  L0Z05_02475 (RodA) [UQO47789.1]
GT121
  L0Z05_06570 [UQO48568.1]
GTnc
  L0Z05_36580 [UQO51294.1]
  L0Z05_19995 [UQO49063.1]
  L0Z05_34700 [UQO50938.1]
PL5
  L0Z05_18955 [UQO49981.1]
CE4
  L0Z05_08430 (PuuE) [UQO48907.1]
  L0Z05_04310 [UQO48144.1]
CE4+GH153
  L0Z05_32960 (PgaB) [UQO50609.1]
CE9
  L0Z05_03995 (NagA) [UQO48086.1]
CE11
  L0Z05_15475 [UQO47037.1]
  L0Z05_16620 (LpxC) [UQO47259.1]
AA10
  L0Z05_18775 [UQO50180.1]
CBM32
  L0Z05_26220 [UQO52304.1]
CBM48+GH13
  L0Z05_20955 (TreZ) [UQO49238.1]
  L0Z05_20950 (GlgX) [UQO49237.1]
  L0Z05_20945 (GlgB) [UQO49236.1]
CBM50
  L0Z05_34225 [UQO50851.1]
  L0Z05_09130 (LysM) [UQO45853.1]
  L0Z05_09430 [UQO45912.1]
  L0Z05_29755 [UQO52970.1]
  L0Z05_29375 [UQO52897.1]
  L0Z05_12570 [UQO46495.1]